1-deoxy-D-xylulose 5-phosphate biosynthesis in Thalassovita litoralis

Class: Metabolic intermediate biosynthesis. Proteins placed by automatic annotation (unreviewed entries).

Sub-pathway: 1-deoxy-D-xylulose 5-phosphate from D-glyceraldehyde 3-phosphate and pyruvate
Step 1 of 1: 1-deoxy-D-xylulose-5-phosphate synthase (EC 2.2.1.7). Genes: dxs (SAMN06265173_101332, A0A521ARY9)
  D-glyceraldehyde 3-phosphate + pyruvate + H(+) = 1-deoxy-D-xylulose 5-phosphate + CO2 [RHEA:12605]
